Pathway: Butanoate metabolism - Kineothrix sp. MB12-C1
KEGG pathway kib00650
Organism: Kineothrix sp. MB12-C1 (Prokaryotes > Bacteria > Clostridia > Kineothrix)
The steps and any description are KEGG's general ones. This genome's genes are matched to them by orthology.
Class: Metabolism > Carbohydrate metabolism

## Reactions
* Acetyl-CoA <=> Acetoacetyl-CoA. 2 Acetyl-CoA <=> CoA + Acetoacetyl-CoA (R00238, EC 2.3.1.9). Catalysed by acetyl-CoA C-acetyltransferase: RBB56_05635.
* Acetone <=> Propan-2-ol. Acetone + NADPH + H+ <=> Propan-2-ol + NADP+ (R01550, EC 1.1.1.80). Catalysed by isopropanol dehydrogenase (NADP+): RBB56_03920.
* Pyruvate => Acetyl-CoA. Acetyl-CoA + Formate <=> CoA + Pyruvate (R00212, EC 2.3.1.54). Catalysed by formate C-acetyltransferase: pflB (RBB56_07685).
* Pyruvate => (S)-2-Acetolactate. (S)-2-Acetolactate + CO2 <=> 2 Pyruvate (R00226, EC 2.2.1.6). Catalysed by acetolactate synthase I/II/III large subunit: ilvB (RBB56_00825), ilvB (RBB56_16945); acetolactate synthase I/III small subunit: ilvN (RBB56_00815), ilvN (RBB56_00820).
* Pyruvate => Acetyl-CoA. 2 Reduced ferredoxin + Acetyl-CoA + CO2 + 2 H+ <=> 2 Oxidized ferredoxin + Pyruvate + CoA (R01196, EC 1.2.7.1). Catalysed by pyruvate-ferredoxin/flavodoxin oxidoreductase: nifJ (RBB56_09890).
* Butanal => Butanoyl-CoA. Butanal + CoA + NAD+ <=> Butanoyl-CoA + NADH + H+ (R01172, EC 1.2.1.10). Catalysed by acetaldehyde dehydrogenase / alcohol dehydrogenase: adhE (RBB56_15705).
* Butanoyl-CoA <=> Butanoylphosphate. Butanoyl-CoA + Orthophosphate <=> CoA + Butanoylphosphate (R01174, EC 2.3.1.19). Catalysed by phosphate butyryltransferase: ptb (RBB56_05515).
* Butanoyl-CoA => Crotonoyl-CoA. Butanoyl-CoA + FAD <=> FADH2 + Crotonoyl-CoA (R01175, EC 1.3.8.1). Catalysed by butyryl-CoA dehydrogenase: RBB56_05620.
* Butanoic acid <=> Butanoylphosphate. ATP + Butanoic acid <=> ADP + Butanoylphosphate (R01688, EC 2.7.2.7). Catalysed by butyrate kinase: buk (RBB56_05520).
* Crotonoyl-CoA <=> (S)-3-Hydroxybutanoyl-CoA. (S)-3-Hydroxybutanoyl-CoA <=> Crotonoyl-CoA + H2O (R03026, EC 4.2.1.150). Catalysed by short-chain-enoyl-CoA hydratase: RBB56_05630.
* (S)-3-Hydroxybutanoyl-CoA <=> Acetoacetyl-CoA. (S)-3-Hydroxybutanoyl-CoA + NADP+ <=> Acetoacetyl-CoA + NADPH + H+ (R01976, EC 1.1.1.157). Catalysed by 3-hydroxybutyryl-CoA dehydrogenase: RBB56_05625.
* Glutaconyl-1-CoA => Crotonoyl-CoA. Glutaconyl-1-CoA <=> Crotonoyl-CoA + CO2 (R03028, EC 1.3.8.6, 7.2.4.5). Catalysed by carboxybiotin decarboxylase: RBB56_05105, RBB56_13105, RBB56_16445; glutaconyl-CoA/methylmalonyl-CoA decarboxylase subunit gamma: RBB56_16440.

## Compounds on the reference map, across all species
Pyruvate; Acetyl-CoA; L-Glutamate; 2-Oxoglutarate; Succinate; Succinyl-CoA; Fumarate; Methanol; Butanoyl-CoA; Acetoacetate; Acetone; Succinate semialdehyde; Butanoic acid; Acetoacetyl-CoA; 4-Aminobutanoate; (S)-3-Hydroxy-3-methylglutaryl-CoA; (R)-Malate; Diacetyl; (R)-Acetoin; Crotonoyl-CoA; 4-Hydroxybutanoic acid; (R)-3-Hydroxybutanoate; (S)-3-Hydroxybutanoyl-CoA; Maleic acid; Butanal; (S)-Acetoin; Propan-2-ol; Vinylacetyl-CoA; Glutaconyl-1-CoA; Butanoylphosphate; 2-Hydroxyglutarate; (R,R)-Butane-2,3-diol; (S,S)-Butane-2,3-diol; 2-Hydroxyglutaryl-CoA; (R)-3-Hydroxybutanoyl-CoA; (R)-3-((R)-3-Hydroxybutanoyloxy)butanoate; (S)-2-Acetolactate; 1-Butanol; Poly-beta-hydroxybutyrate; 3-Butynoate; 3-Butyn-1-al; 3-Butyn-1-ol; 4-Hydroxybutyryl-CoA; Methyl acetate; meso-2,3-Butanediol; Propane; Butane

## Related pathways
* Glycolysis / Gluconeogenesis; Citrate cycle (TCA cycle); Alanine, aspartate and glutamate metabolism; Arginine and proline metabolism; Pyruvate metabolism; Vitamin B6 metabolism
